Valine, leucine and isoleucine biosynthesis - Pseudomonas stagnisoli
KEGG pathway pstp00290
Organism: Pseudomonas stagnisoli (Prokaryotes > Bacteria > other Gammaproteobacteria > Pseudomonas)
Derived from the reference map by orthology, which does not show that the pathway is active here.
Only part of this genome's gene assignments is listed here.
Class: Metabolism > Amino acid metabolism

Reactions:
Pyruvate => (S)-2-Acetolactate. (S)-2-Acetolactate + CO2 <=> 2 Pyruvate (R00226, EC 2.2.1.6). Catalysed by acetolactate synthase I/III small subunit: ilvN (ACOAPY_17255).
2-Oxobutanoate => (S)-2-Aceto-2-hydroxybutanoate. Pyruvate + 2-Oxobutanoate <=> (S)-2-Aceto-2-hydroxybutanoate + CO2 (R08648, EC 2.2.1.6). Catalysed by acetolactate synthase I/III small subunit: ilvN.
L-Threonine => 2-Oxobutanoate. L-Threonine <=> 2-Oxobutanoate + Ammonia (R00996, EC 4.3.1.19). Catalysed by threonine dehydratase: ilvA (ACOAPY_20210).
(R)-2-Methylmalate => 2-Methylmaleate. (R)-2-Methylmalate <=> 2-Methylmaleate + H2O (R03896, EC 4.2.1.35). Catalysed by 3-isopropylmalate/(R)-2-methylmalate dehydratase small subunit: leuD (ACOAPY_08575).
2-Methylmaleate => D-erythro-3-Methylmalate. 2-Methylmaleate + H2O <=> D-erythro-3-Methylmalate (R03898, EC 4.2.1.35). Catalysed by 3-isopropylmalate/(R)-2-methylmalate dehydratase small subunit: leuD.
alpha-Isopropylmalate <=> 2-Isopropylmaleate. alpha-Isopropylmalate <=> 2-Isopropylmaleate + H2O (R03968, EC 4.2.1.33). Catalysed by 3-isopropylmalate/(R)-2-methylmalate dehydratase small subunit: leuD.
(2R,3S)-3-Isopropylmalate <=> 2-Isopropylmaleate. (2R,3S)-3-Isopropylmalate <=> 2-Isopropylmaleate + H2O (R04001, EC 4.2.1.33). Catalysed by 3-isopropylmalate/(R)-2-methylmalate dehydratase small subunit: leuD.

Modules complete in this genome:
Isoleucine biosynthesis, threonine => 2-oxobutanoate => isoleucine (M00570)
